glyoxylate cycle

Organism: Pseudomonas fluorescens SBW25
Source: PFLU216595Cyc 22.5 (computationally predicted pathway/genome database)

Reaction steps:
1. acetyl-CoA + H2O + oxaloacetate => citrate + coenzyme A + H+ (EC 2.3.3.16, 2.3.3.1; CITSYN-RXN)
   enzyme: citrate synthase/methylcitrate synthase, encoded by PFLU_RS22685
   enzyme: type II citrate synthase, encoded by gltA (PFLU_RS08930)
   follows step 6
2. citrate <=> cis-aconitate + H2O (EC 4.2.1.3; ACONITATEDEHYDR-RXN)
   enzyme: aconitate hydratase, encoded by acnA (PFLU_RS07595)
   enzyme: aconitate hydratase B, encoded by acnB (PFLU_RS17020)
   enzyme: Fe/S-dependent 2-methylisocitrate dehydratase AcnD, encoded by acnD (PFLU_RS22680)
3. cis-aconitate + H2O <=> D-threo-isocitrate (EC 4.2.1.3; ACONITATEHYDR-RXN)
   enzyme: aconitate hydratase, encoded by acnA (PFLU_RS07595)
   enzyme: aconitate hydratase B, encoded by acnB (PFLU_RS17020)
   enzyme: Fe/S-dependent 2-methylisocitrate dehydratase AcnD, encoded by acnD (PFLU_RS22680)
4. D-threo-isocitrate => glyoxylate + succinate (EC 4.1.3.1; ISOCIT-CLEAV-RXN)
   enzyme: isocitrate lyase/phosphoenolpyruvate mutase family protein, encoded by PFLU_RS12190, PFLU_RS06155
   enzyme: isocitrate lyase, encoded by PFLU_RS18610
5. acetyl-CoA + H2O + glyoxylate => H+ + (S)-malate + coenzyme A (EC 2.3.3.9; MALSYN-RXN)
   enzyme: malate synthase G, encoded by PFLU_RS27685
6. (S)-malate + NAD+ <=> H+ + oxaloacetate + NADH (EC 1.1.1.37; MALATE-DEH-RXN)
   no enzyme is linked to this step in the database

Genes (9): PFLU_RS22685, gltA, acnA, acnB, acnD, PFLU_RS12190, PFLU_RS18610, PFLU_RS06155, PFLU_RS27685

Identifier: GLYOXYLATE-BYPASS
Synonyms: glyoxylate bypass; glyoxylate shunt
Pathway class: Generation of Precursor Metabolite and Energy
Part of: superpathway of glyoxylate bypass and TCA
Linked pathways: succinate -> Biosynthesis; acetyl-CoA -> pyruvate decarboxylation to acetyl CoA
Evidence: computational
